Hydrogen sulfide biosynthesis in Urbifossiella limnaea

Class: Sulfur metabolism. Proteins placed by automatic annotation (unreviewed entries).

Sub-pathway: sulfite from sulfate
Step 1 of 3: sulfate adenylyltransferase (EC 2.7.7.4). Genes: cysD (ETAA1_58150, A0A517Y225)
  sulfate + ATP + H(+) = adenosine 5'-phosphosulfate + diphosphate [RHEA:18133]
Step 1 of 3: sulfate adenylyltransferase (EC 2.7.7.4); adenylyl-sulfate kinase (EC 2.7.1.25). Genes: cysNC (ETAA1_58160, A0A517Y281)
  sulfate + ATP + H(+) = adenosine 5'-phosphosulfate + diphosphate [RHEA:18133]
  adenosine 5'-phosphosulfate + ATP = 3'-phosphoadenylyl sulfate + ADP + H(+) [RHEA:24152]
Step 2 of 3: adenylyl-sulfate kinase (EC 2.7.1.25). Genes: cysC (ETAA1_56520, A0A517Y1K2)
  adenosine 5'-phosphosulfate + ATP = 3'-phosphoadenylyl sulfate + ADP + H(+) [RHEA:24152]
